Bile acid biosynthesis in Melanocharis versteri

Class: Lipid metabolism. Proteins placed by automatic annotation (unreviewed entries).

Other members. Genes: Cyp7a1 (MELVER_R00897, A0A7K8AD29)
